L-methionine biosynthesis via salvage pathway in Paenilisteria rustica

Class: Amino-acid biosynthesis. Proteins placed by automatic annotation (unreviewed entries).

Sub-pathway: S-methyl-5-thio-alpha-D-ribose 1-phosphate from S-methyl-5'-thioadenosine (hydrolase route)
Step 1 of 2: adenosylhomocysteine nucleosidase (EC 3.2.2.9); methylthioadenosine nucleosidase (EC 3.2.2.16). Genes: mtnN (HPK16_02545, A0A7W1T483)
  S-methyl-5'-thioadenosine + H2O = 5-(methylsulfanyl)-D-ribose + adenine [RHEA:13617]
  S-adenosyl-L-homocysteine + H2O = S-(5-deoxy-D-ribos-5-yl)-L-homocysteine + adenine [RHEA:17805]
  5'-deoxyadenosine + H2O = 5-deoxy-D-ribose + adenine [RHEA:29859]
